Organism: Rattus norvegicus (translated from human by orthology)
Evidence: text mining, prediction, high-throughput screens or automatic expansion of pathway diagrams; not curated as such by hand

Text-mined or predicted regulation:
1. Sox14 induces transcription of [this gene product] [GEREDB; PMID 19881505]
2. Transcription factors without a cited paper, each regulates transcription of [this gene product]: A0A8I5ZMQ8, A6KC47, E2f4, Ets1, Foxa1, Gata3, Hnf4a, Mitf, Tfap2c [PAZAR, DoRothEA confidence D]; Egr1 [HOCOMOCO, PAZAR, DoRothEA confidence C]; Mynn [ReMap, DoRothEA confidence D]; Pax5 [ENCODE-proximal]; Spi1 [ARACNe-GTEx, PAZAR, DoRothEA confidence D]

Target: Mical1
Identifier: D3ZBP4
Protein name: [F-actin]-monooxygenase MICAL1